Lactate oxidation in Ferroglobus placidus DSM 10642

Class: Metabolic intermediate metabolism. Proteins placed by automatic annotation (unreviewed entries).

Member: methylenetetrahydromethanopterin dehydrogenase (EC 1.5.98.1). Genes: mtd (Ferp_1018, D3RXG7)
  5,10-methylenetetrahydromethanopterin + oxidized coenzyme F420-(gamma-L-Glu)(n) + 2 H(+) = 5,10-methenyl-5,6,7,8-tetrahydromethanopterin + reduced coenzyme F420-(gamma-L-Glu)(n) [RHEA:16721]
Member: formylmethanofuran--tetrahydromethanopterin N-formyltransferase (EC 2.3.1.101). Genes: ftr (Ferp_1323, D3RYB3)
  N-formylmethanofuran + 5,6,7,8-tetrahydromethanopterin + H(+) = N(5)-formyl-5,6,7,8-tetrahydromethanopterin + methanofuran [RHEA:18061]
Member: methenyltetrahydromethanopterin cyclohydrolase (EC 3.5.4.27). Genes: mch (Ferp_0606, D3S3E5)
  5,10-methenyl-5,6,7,8-tetrahydromethanopterin + H2O = N(5)-formyl-5,6,7,8-tetrahydromethanopterin + H(+) [RHEA:19053]
Member: 5,10-methylenetetrahydromethanopterin reductase (EC 1.5.98.2). Genes: mer (Ferp_0743, D3RWQ0)
  5-methyl-5,6,7,8-tetrahydromethanopterin + oxidized coenzyme F420-(gamma-L-Glu)(n) + H(+) = 5,10-methylenetetrahydromethanopterin + reduced coenzyme F420-(gamma-L-Glu)(n) [RHEA:21144]
